RNA degradation - Hydractinia symbiolongicarpus
KEGG pathway hsy03018
Organism: Hydractinia symbiolongicarpus (Eukaryotes > Animals > other Eumetazoa > Cnidarians)
Derived from the reference map by orthology, which does not show that the pathway is active here.
Class: Genetic Information Processing > Folding, sorting and degradation

## Interactions and regulation (reference wiring, genes placed by orthology)
  130644561 [PAN2] binds 130655278 [PAN3].
  130647804 [PABPC] activates 130655278 [PAN3] by binding.
  130647804 [PABPC] activates 130654682 [CNOT7_8].

## Genes
  130647128: ATP-dependent 6-phosphofructokinase, muscle type-like [K00850; EC 2.7.1.11]
  130613321: poly(A)-specific ribonuclease PARN-like [K01148; EC 3.1.13.4]
  130624189: poly(A)-specific ribonuclease PNLDC1-like [K01148; EC 3.1.13.4]
  130614559: enolase-like [K01689; EC 4.2.1.11]
  130614749: terminal nucleotidyltransferase 4B-like [K03514; EC 2.7.7.19]
  130612836: ATP-dependent DNA helicase RecQ-like [K03654; EC 5.6.2.4]
  130613180: ATP-dependent DNA helicase RecQ-like [K03654; EC 5.6.2.4]
  130613930: uncharacterized protein LOC130613930 [K03654; EC 5.6.2.4]
  130614278: uncharacterized protein LOC130614278 [K03654; EC 5.6.2.4]
  130621119: ATP-dependent DNA helicase RecQ-like [K03654; EC 5.6.2.4]
  130622364: uncharacterized protein LOC130622364 [K03654; EC 5.6.2.4]
  130623477: uncharacterized protein LOC130623477 [K03654; EC 5.6.2.4]
  130623610: uncharacterized protein LOC130623610 [K03654; EC 5.6.2.4]
  130623903: ATP-dependent DNA helicase RecQ-like [K03654; EC 5.6.2.4]
  130625010: uncharacterized protein LOC130625010 [K03654; EC 5.6.2.4]
  130628683: ATP-dependent DNA helicase RecQ-like [K03654; EC 5.6.2.4]
  130630083: uncharacterized protein LOC130630083 [K03654; EC 5.6.2.4]
  130635473: uncharacterized protein LOC130635473 [K03654; EC 5.6.2.4]
  130641159: ATP-dependent DNA helicase RecQ-like [K03654; EC 5.6.2.4]
  130644896: uncharacterized protein LOC130644896 [K03654; EC 5.6.2.4]
  130645965: uncharacterized protein LOC130645965 [K03654; EC 5.6.2.4]
  130646031: ATP-dependent DNA helicase RecQ-like [K03654; EC 5.6.2.4]
  130647761: uncharacterized protein LOC130647761 [K03654; EC 5.6.2.4]
  130654739: uncharacterized protein LOC130654739 [K03654; EC 5.6.2.4]
  130654276: exosome complex component RRP45 [K03678]
  130612132: exosome complex component RRP4 [K03679]
  130644650: stress-70 protein, mitochondrial-like [K04043]
  130621583: heat shock protein 60A-like [K04077; EC 5.6.1.7]
  130662431: exosome complex component CSL4 [K07573]
  130628825: uncharacterized protein LOC130628825 [K10643; EC 2.3.2.27]
  130647602: exosome complex component RRP41 [K11600]
  130644561: PAN2-PAN3 deadenylation complex catalytic subunit PAN2-like [K12571; EC 3.1.13.4]
  130655278: PAB-dependent poly(A)-specific ribonuclease subunit 3 [K12572]
  130649352: CCR4-NOT transcription complex subunit 3 [K12580]
  130654682: CCR4-NOT transcription complex subunit 7/8 [K12581]
  130655151: m7GpppX diphosphatase-like isoform X1 [K12584; EC 3.6.1.59]
  130654823: exosome complex exonuclease DIS3/RRP44 [K12585; EC 3.1.13.-]
  130654171: exosome complex component RRP43 [K12586]
  130629787: exosome complex component MTR3 [K12587]
  130614826: exosome complex component RRP42 [K12589]
  130656918: exosome complex component RRP46 [K12590]
  130640903: exosome complex exonuclease RRP6 [K12591; EC 3.1.13.-]
  130657956: exosome complex protein LRP1 [K12592]
  130630359: exosome RNA helicase MTR4-like [K12598; EC 5.6.2.6]
  130612355: SKI2 subunit of superkiller complex protein-like [K12599; EC 5.6.2.6]
  130647742: superkiller protein 3 [K12600]
  130625496: WD repeat-containing protein 61 [K12602]
  130654708: CCR4-NOT transcription complex subunit 6-like [K12603; EC 3.1.13.4]
  130614228: CCR4-NOT transcription complex subunit 1 [K12604]
  130655825: CCR4-NOT transcription complex subunit 2 [K12605]
  130657932: CCR4-NOT transcription complex subunit 9 [K12606]
  130614045: CCR4-NOT transcription complex subunit 10 [K12607]
  130631651: m7GpppN-mRNA hydrolase-like [K12613; EC 3.6.1.62]
  130636386: probable ATP-dependent RNA helicase ddx6 [K12614; EC 5.6.2.7]
  130614213: enhancer of mRNA-decapping protein 3 [K12615]
  130640945: 5'-3' exoribonuclease 1-like [K12618; EC 3.1.13.-]
  130641763: 5'-3' exoribonuclease 2-like [K12619; EC 3.1.13.-]
  130636627: U6 snRNA-associated Sm-like protein LSm1 [K12620]
  130646968: U6 snRNA-associated Sm-like protein LSm3 [K12622]
  130622689: U6 snRNA-associated Sm-like protein LSm5 [K12624]
  130657644: U6 snRNA-associated Sm-like protein LSm7 [K12626]
  130625286: U6 snRNA-associated Sm-like protein LSm8 [K12627]
  130647804: polyadenylate-binding protein [K13126]
  130662565: ATP-dependent DNA/RNA helicase DHX36-like isoform X1 [K14442; EC 5.6.2.6]
  130653605: U8 snoRNA-decapping enzyme-like [K16855; EC 3.6.1.62, 3.6.1.64]
  130632181: DIS3-like exonuclease 1 [K18681; EC 3.1.13.-]
